L-homocysteine biosynthesis in Thiobacillus denitrificans ATCC 25259

Class: Amino-acid biosynthesis. Proteins placed by automatic annotation (unreviewed entries).

Sub-pathway: L-homocysteine from S-adenosyl-L-homocysteine
Step 1 of 1: adenosylhomocysteinase (EC 3.13.2.1). Genes: ahcY (Tbd_2519, Q3SFY4)
  S-adenosyl-L-homocysteine + H2O = L-homocysteine + adenosine [RHEA:21708]
